Organism: Kosmotoga arenicorallina S304. Proteins placed by automatic annotation (unreviewed entries).

Member: acyl phosphate:glycerol-3-phosphate acyltransferase (EC 2.3.1.275). Genes: plsY (AT15_04520, A0A176JXP1), plsY (AT15_08520, A0A176K1W8)
  an acyl phosphate + sn-glycerol 3-phosphate = a 1-acyl-sn-glycero-3-phosphate + phosphate [RHEA:34075]
Member: phosphate acyltransferase (EC 2.3.1.274). Genes: plsX (AT15_07480, A0A182C754)
  a fatty acyl-[ACP] + phosphate = an acyl phosphate + holo-[ACP] [RHEA:42292]

Pathway: phospholipid metabolism (lipid metabolism) in Kosmotoga arenicorallina S304.
